L-alanine degradation via transaminase pathway in Thelazia callipaeda

Class: Amino-acid degradation. Proteins placed by automatic annotation (unreviewed entries).

Sub-pathway: pyruvate from L-alanine
Step 1 of 1: alanine transaminase (EC 2.6.1.2). Genes: TCLT_LOCUS2944 (A0A0N5CRU3), TCLT_LOCUS4991 (A0A158RBL9)
  L-alanine + 2-oxoglutarate = pyruvate + L-glutamate [RHEA:19453]
